Organism: Paraburkholderia franconis. Proteins placed by automatic annotation (unreviewed entries).

Sub-pathway: (S)-malate from isocitrate
Step 2 of 2: malate synthase (EC 2.3.3.9). Genes: GCT13_10130 (A0A7X1N8E3), glcB (GCT13_27580, A0A7X1NFE1)
  glyoxylate + acetyl-CoA + H2O = (S)-malate + CoA + H(+) [RHEA:18181]

Pathway: glyoxylate cycle (carbohydrate metabolism) in Paraburkholderia franconis.
